Organism: Streptosporangium becharense. Proteins placed by automatic annotation (unreviewed entries).

Other members. Genes: pafA (F4562_000880, A0A7W9IBT1), pup (F4562_000884, A0A7W9IBT3), prcA (F4562_000882, A0A7W9IC69), prcB (F4562_000883, A0A7W9ICP6)

Pathway: proteasomal Pup-dependent pathway (protein degradation) in Streptosporangium becharense.
